Organism: Pseudomonas vranovensis. Proteins placed by automatic annotation (unreviewed entries).

Sub-pathway: XMP from xanthine
Step 1 of 1: xanthine phosphoribosyltransferase (EC 2.4.2.22). Genes: xpt (BHU25_18055, A0A423D779)
  XMP + diphosphate = xanthine + 5-phospho-alpha-D-ribose 1-diphosphate [RHEA:10800]

Pathway: XMP biosynthesis via salvage pathway (purine metabolism) in Pseudomonas vranovensis.
